Various types of N-glycan biosynthesis - Kluyveromyces lactis
KEGG pathway kla00513
Organism: Kluyveromyces lactis (Eukaryotes > Fungi > Ascomycetes > Saccharomycetes)
Genes are placed on KEGG's reference pathway by orthology. The organism may not use every step.
Class: Metabolism > Glycan biosynthesis and metabolism

N-glycan biosynthesis, high-mannose type (module M00074, complete in this genome)
(1) (Glc)2 (GlcNAc)2 (Man)9 (Asn)1 => (Glc)1 (GlcNAc)2 (Man)9 (Asn)1. H2O + G00171 <=> D-Glucose + G00010 (R05980, EC 3.2.1.207). Catalysed by mannosyl-oligosaccharide alpha-1,3-glucosidase: KLLA0_F09735g.
(2) (Glc)1 (GlcNAc)2 (Man)9 (Asn)1 => (GlcNAc)2 (Man)9 (Asn)1. H2O + G00010 <=> D-Glucose + G00011 (R05981, EC 3.2.1.207). Catalysed by mannosyl-oligosaccharide alpha-1,3-glucosidase: KLLA0_F09735g.
(3) (GlcNAc)2 (Man)9 (Asn)1 => (GlcNAc)2 (Man)8 (Asn)1. H2O + G00011 <=> D-Mannose + G10694 (R06722, EC 3.2.1.209). Catalysed by endoplasmic reticulum Man9GlcNAc2 1,2-alpha-mannosidase: KLLA0_B04356g.
(4) (GlcNAc)2 (Man)8 (Asn)1 => (GlcNAc)2 (Man)5 (Asn)1. G10694 + 3 H2O <=> G00012 + 3 D-Mannose (R12479, EC 3.2.1.113). Catalysed by mannosyl-oligosaccharide alpha-1,2-mannosidase: KLLA0_F08899g.
(5) (GlcNAc)2 (Man)5 (Asn)1 => (GlcNAc)2 (Man)9 (Asn)1. GDP-D-mannose + G10694 <=> GDP + G01813 (R08599, EC 2.4.1.232). Catalysed by alpha 1,6-mannosyltransferase: KLLA0_F22220g, KLLA0_C04125g.

Further reactions
- (Glc)3 (GlcNAc)2 (Man)9 (PP-Dol)1 + Protein asparagine => Dolichyl diphosphate + (Glc)3 (GlcNAc)2 (Man)9 (Asn)1. Protein asparagine + G00008 <=> Dolichyl diphosphate + G00009 (R05976, EC 2.4.99.18). Catalysed by dolichyl-diphosphooligosaccharide---protein glycosyltransferase subunit 4: KLLA0_D19129g; dolichyl-diphosphooligosaccharide---protein glycosyltransferase: KLLA0_C11627g; dolichyl-diphosphooligosaccharide---protein glycosyltransferase subunit 1 (ribophorin I): KLLA0_F12980g; dolichyl-diphosphooligosaccharide---protein glycosyltransferase subunit 2 (ribophorin II): KLLA0_F07315g; dolichyl-diphosphooligosaccharide---protein glycosyltransferase subunit DAD1/OST2: KLLA0_C13365g; dolichyl-diphosphooligosaccharide---protein glycosyltransferase subunit 3/6: KLLA0_B01199g, KLLA0_C13904g; dolichyl-diphosphooligosaccharide---protein glycosyltransferase subunit DDOST/WBP1: KLLA0_D13882g; dolichyl-diphosphooligosaccharide---protein glycosyltransferase subunit 5: KLLA0_A01287g.
- UDP-N-acetyl-D-glucosamine + N-Acetyl-D-glucosaminyldiphosphodolichol <=> UDP + N,N'-Chitobiosyldiphosphodolichol (R05970, EC 2.4.1.141). Catalysed by beta-1,4-N-acetylglucosaminyltransferase: KLLA0_A04774g; beta-1,4-N-acetylglucosaminyltransferase: KLLA0_F18865g.
- GDP-D-mannose + N,N'-Chitobiosyldiphosphodolichol <=> GDP + G00003 (R05972, EC 2.4.1.142). Catalysed by beta-1,4-mannosyltransferase: KLLA0_B09405g.
- GDP-D-mannose + G00003 <=> GDP + G00004 (R05973, EC 2.4.1.132). Catalysed by alpha-1,3/alpha-1,6-mannosyltransferase: KLLA0_B02420g.
- G00005 + GDP-D-mannose <=> G10526 + GDP (R06127, EC 2.4.1.131). Catalysed by alpha-1,2-mannosyltransferase: KLLA0_F03817g.
- G10526 + GDP-D-mannose <=> G00006 + GDP (R06128, EC 2.4.1.131). Catalysed by alpha-1,2-mannosyltransferase: KLLA0_F03817g.
- GDP-D-mannose + G00004 <=> GDP + G00005 (R06238, EC 2.4.1.257). Catalysed by alpha-1,3/alpha-1,6-mannosyltransferase: KLLA0_B02420g.
- Dolichyl phosphate D-mannose + G00006 <=> Dolichyl phosphate + G10595 (R06258, EC 2.4.1.258). Catalysed by alpha-1,3-mannosyltransferase: KLLA0_E20747g.
- Dolichyl phosphate D-mannose + G10596 <=> Dolichyl phosphate + G10597 (R06260, EC 2.4.1.260). Catalysed by alpha-1,6-mannosyltransferase: KLLA0_C08591g.
- Dolichyl phosphate D-mannose + G10597 <=> Dolichyl phosphate + G00007 (R06261, EC 2.4.1.261). Catalysed by alpha-1,2-mannosyltransferase: KLLA0_D19404g.

Interactions and regulation (reference wiring, genes placed by orthology)
- Key: -> activation, -| inhibition, => induced expression, =| repressed expression, --- binding, -+- dissociation, ..> indirect effect, -/- lost interaction, ... state change.
- KLLA0_B04356g [MAN1B] is linked to KLLA0_F08899g [MAN1A_C] (relation type not given)

Other genes on the map
- KLLA0_E12849g: uncharacterized protein [K05529; EC 2.4.1.232]
- KLLA0_D01529g: uncharacterized protein [K05530; EC 2.4.1.-]
- KLLA0_C15477g: uncharacterized protein [K05531; EC 2.4.1.-]
- KLLA0_A06215g: uncharacterized protein [K05532; EC 2.4.1.-]
- KLLA0_E22155g: uncharacterized protein [K05533; EC 2.4.1.-]
- KLLA0_B14322g: uncharacterized protein [K05534; EC 2.4.1.-]
- KLLA0_E17755g: uncharacterized protein [K05535; EC 2.4.1.-]
- KLLA0_F24574g: uncharacterized protein [K05535; EC 2.4.1.-]
- KLLA0_E09813g: uncharacterized protein [K05538; EC 2.4.1.-]

Modules complete in this genome
- N-glycosylation by oligosaccharyltransferase (M00072)
- N-glycan biosynthesis, high-mannose type (M00074)
